Protein biosynthesis > organelle translation machineries > mitochondrial ribosome > small subunit proteome
Arabidopsis thaliana, MapMan bin assignment (Mercator4 X4, Ensembl Plants 39)

Identifier: 17.6.1.2
Parent bin: Protein biosynthesis > organelle translation machineries > mitochondrial ribosome
Child terms with annotated genes: Protein biosynthesis > organelle translation machineries > mitochondrial ribosome > small subunit proteome > mtRPS2 component (1); Protein biosynthesis > organelle translation machineries > mitochondrial ribosome > small subunit proteome > mtRPS3 component (1); Protein biosynthesis > organelle translation machineries > mitochondrial ribosome > small subunit proteome > mtRPS4 component (2); Protein biosynthesis > organelle translation machineries > mitochondrial ribosome > small subunit proteome > mtRPS6 component (1); Protein biosynthesis > organelle translation machineries > mitochondrial ribosome > small subunit proteome > mtRPS7 component (1); Protein biosynthesis > organelle translation machineries > mitochondrial ribosome > small subunit proteome > mtRPS9 component (1); Protein biosynthesis > organelle translation machineries > mitochondrial ribosome > small subunit proteome > mtRPS10 component (1); Protein biosynthesis > organelle translation machineries > mitochondrial ribosome > small subunit proteome > mtRPS11 component (1); Protein biosynthesis > organelle translation machineries > mitochondrial ribosome > small subunit proteome > mtRPS12 component (1); Protein biosynthesis > organelle translation machineries > mitochondrial ribosome > small subunit proteome > mtRPS13 | psRPS13 component (2); Protein biosynthesis > organelle translation machineries > mitochondrial ribosome > small subunit proteome > mtRPS14 component (1); Protein biosynthesis > organelle translation machineries > mitochondrial ribosome > small subunit proteome > mtRPS15 component (2); Protein biosynthesis > organelle translation machineries > mitochondrial ribosome > small subunit proteome > mtRPS16 component (1); Protein biosynthesis > organelle translation machineries > mitochondrial ribosome > small subunit proteome > mtRPS17 component (2); Protein biosynthesis > organelle translation machineries > mitochondrial ribosome > small subunit proteome > mtRPS18 component (1); Protein biosynthesis > organelle translation machineries > mitochondrial ribosome > small subunit proteome > mtRPS19 component (1); Protein biosynthesis > organelle translation machineries > mitochondrial ribosome > small subunit proteome > mtRPS21 | psRPS21 component (2)

Protein biosynthesis > organelle translation machineries > mitochondrial ribosome > small subunit proteome > mtRPS2 component (1):
- RPS2

Protein biosynthesis > organelle translation machineries > mitochondrial ribosome > small subunit proteome > mtRPS3 component (1):
YP_009243672

Protein biosynthesis > organelle translation machineries > mitochondrial ribosome > small subunit proteome > mtRPS4 component (2):
- AT2G07734 (Alpha-L RNA-binding motif/Ribosomal protein S4 family protein)
- ATMG00290

Protein biosynthesis > organelle translation machineries > mitochondrial ribosome > small subunit proteome > mtRPS6 component (1):
- AT3G18760 (Translation elongation factor EF1B/ribosomal protein S6 family protein)

Protein biosynthesis > organelle translation machineries > mitochondrial ribosome > small subunit proteome > mtRPS7 component (1):
- AT2G07696 (Ribosomal protein S7p/S5e family protein)

Protein biosynthesis > organelle translation machineries > mitochondrial ribosome > small subunit proteome > mtRPS9 component (1):
AT3G49080

Protein biosynthesis > organelle translation machineries > mitochondrial ribosome > small subunit proteome > mtRPS10 component (1):
- RPS10 (ribosomal protein S10)

Protein biosynthesis > organelle translation machineries > mitochondrial ribosome > small subunit proteome > mtRPS11 component (1):
- NFD3 (Ribosomal L18p/L5e family protein)

Protein biosynthesis > organelle translation machineries > mitochondrial ribosome > small subunit proteome > mtRPS12 component (1):
AT2G07675

Protein biosynthesis > organelle translation machineries > mitochondrial ribosome > small subunit proteome > mtRPS13 | psRPS13 component (2):
EMB3137, AT1G77750

Protein biosynthesis > organelle translation machineries > mitochondrial ribosome > small subunit proteome > mtRPS14 component (1):
RPS14

Protein biosynthesis > organelle translation machineries > mitochondrial ribosome > small subunit proteome > mtRPS15 component (2):
AT1G15810, AT1G80620

Protein biosynthesis > organelle translation machineries > mitochondrial ribosome > small subunit proteome > mtRPS16 component (1):
- SSR16 (small subunit ribosomal protein 16)

Protein biosynthesis > organelle translation machineries > mitochondrial ribosome > small subunit proteome > mtRPS17 component (2):
- AT3G18880 (Nucleic acid-binding, OB-fold-like protein)
- emb1129 (Nucleic acid-binding, OB-fold-like protein)

Protein biosynthesis > organelle translation machineries > mitochondrial ribosome > small subunit proteome > mtRPS18 component (1):
AT1G07210

Protein biosynthesis > organelle translation machineries > mitochondrial ribosome > small subunit proteome > mtRPS19 component (1):
RPS19

Protein biosynthesis > organelle translation machineries > mitochondrial ribosome > small subunit proteome > mtRPS21 | psRPS21 component (2):
GHS1, AT5G63300
